Pathway: Riboflavin metabolism - Arthrobacter sulfonylureivorans
KEGG pathway asuf00740
Organism: Arthrobacter sulfonylureivorans (Prokaryotes > Bacteria > Actinomycetota > Arthrobacter)
Projected from a reference pathway through KEGG orthologs, so not all of it need apply to this organism.
Class: Metabolism > Metabolism of cofactors and vitamins

Riboflavin biosynthesis, plants and bacteria, GTP => riboflavin/FMN/FAD (module M00125, partly present):
1. GTP => 2,5-Diamino-6-(5-phospho-D-ribosylamino)pyrimidin-4(3H)-one. GTP + 4 H2O <=> Formate + 2,5-Diamino-6-(5-phospho-D-ribosylamino)pyrimidin-4(3H)-one + 2 Orthophosphate (R00425, EC 3.5.4.25). Catalysed by GTP cyclohydrolase II: ribA (MNQ99_11375); 3,4-dihydroxy 2-butanone 4-phosphate synthase / GTP cyclohydrolase II: ribB (MNQ99_11380).
2. 2,5-Diamino-6-(5-phospho-D-ribosylamino)pyrimidin-4(3H)-one => 5-Amino-6-(5'-phosphoribosylamino)uracil. 2,5-Diamino-6-(5-phospho-D-ribosylamino)pyrimidin-4(3H)-one + H2O <=> 5-Amino-6-(5'-phosphoribosylamino)uracil + Ammonia (R03459, EC 3.5.4.26). Catalysed by diaminohydroxyphosphoribosylaminopyrimidine deaminase / 5-amino-6-(5-phosphoribosylamino)uracil reductase: ribD (MNQ99_11390).
3. 5-Amino-6-(5'-phosphoribosylamino)uracil => 5-Amino-6-(5'-phospho-D-ribitylamino)uracil. 5-Amino-6-(5'-phospho-D-ribitylamino)uracil + NADP+ <=> 5-Amino-6-(5'-phosphoribosylamino)uracil + NADPH + H+ (R03458, EC 1.1.1.193). Catalysed by diaminohydroxyphosphoribosylaminopyrimidine deaminase / 5-amino-6-(5-phosphoribosylamino)uracil reductase: ribD.
4. 5-Amino-6-(5'-phospho-D-ribitylamino)uracil => 5-Amino-6-(1-D-ribitylamino)uracil. Reaction R07280. No gene is listed for this step.
5. New starting compound: D-Ribulose 5-phosphate => L-3,4-Dihydroxybutan-2-one 4-phosphate. D-Ribulose 5-phosphate <=> L-3,4-Dihydroxybutan-2-one 4-phosphate + Formate (R07281, EC 4.1.99.12). Catalysed by 3,4-dihydroxy 2-butanone 4-phosphate synthase: ribB.
6. 5-Amino-6-(1-D-ribitylamino)uracil + L-3,4-Dihydroxybutan-2-one 4-phosphate => 6,7-Dimethyl-8-(D-ribityl)lumazine. 5-Amino-6-(1-D-ribitylamino)uracil + L-3,4-Dihydroxybutan-2-one 4-phosphate <=> 6,7-Dimethyl-8-(D-ribityl)lumazine + 2 H2O + Orthophosphate (R04457, EC 2.5.1.78). Catalysed by 6,7-dimethyl-8-ribityllumazine synthase: ribH (MNQ99_11370).
7. 6,7-Dimethyl-8-(D-ribityl)lumazine => Riboflavin. 2 6,7-Dimethyl-8-(D-ribityl)lumazine <=> Riboflavin + 5-Amino-6-(1-D-ribitylamino)uracil (R00066, EC 2.5.1.9). Catalysed by riboflavin synthase: MNQ99_11385.
8. Riboflavin => FMN. ATP + Riboflavin <=> ADP + FMN (R00549, EC 2.7.1.26). Catalysed by riboflavin kinase / FMN adenylyltransferase: MNQ99_12635.
9. FMN => FAD. ATP + FMN <=> Diphosphate + FAD (R00161, EC 2.7.7.2). Catalysed by riboflavin kinase / FMN adenylyltransferase: MNQ99_12635.

Further reactions:
FMN => Reduced FMN. Reduced FMN + NADP+ <=> FMN + NADPH + H+ (R05706, EC 1.5.1.38). Catalysed by FMN reductase: MNQ99_14435, MNQ99_15470.

Compounds on the reference map, across all species:
FAD; GTP; FMN; D-Ribulose 5-phosphate; Dimethylallyl diphosphate; Riboflavin; Ribitol; Reduced riboflavin; 5-Amino-6-(5'-phosphoribosylamino)uracil; 2,5-Diamino-6-(5-phospho-D-ribosylamino)pyrimidin-4(3H)-one; FADH2; Prenol; Lumichrome; Reduced FMN; Dimethylbenzimidazole; 6,7-Dimethyl-8-(D-ribityl)lumazine; 5-Amino-6-(5'-phospho-D-ribitylamino)uracil; 5-Amino-6-(1-D-ribitylamino)uracil; 7-Hydroxy-6-methyl-8-ribityllumazine; L-3,4-Dihydroxybutan-2-one 4-phosphate; 2-Amino-5-formylamino-6-(5-phospho-D-ribosylamino)pyrimidin-4(3H)-one; 2,5-Diamino-6-(5-phospho-D-ribitylamino)pyrimidin-4(3H)-one; Dimethylallyl phosphate; Prenylated FMNH2

Related pathways:
Pentose phosphate pathway; Pentose and glucuronate interconversions; Purine metabolism; Porphyrin metabolism; Terpenoid backbone biosynthesis
